MapMan bin: Cell cycle organisation > mitosis and meiosis > chromosome segregation > kinetochore proteins > center kinetochore protein (Mis12)
Species: Coffea canephora
Database: MapMan bin assignment (PLAZA 5.0)
Identifier: 13.3.2.3.3
Parent bin: Cell cycle organisation > mitosis and meiosis > chromosome segregation > kinetochore proteins

Genes assigned to this bin (1):
- Cc04_g07860
